IMP biosynthesis via salvage pathway in Sphingobacterium paramultivorum

Class: Purine metabolism. Proteins placed by automatic annotation (unreviewed entries).

Sub-pathway: IMP from hypoxanthine
Step 1 of 1: hypoxanthine phosphoribosyltransferase (EC 2.4.2.8). Genes: hpt (HS960_22365, A0A7G5E8A5)
  GMP + diphosphate = guanine + 5-phospho-alpha-D-ribose 1-diphosphate [RHEA:25424]
  IMP + diphosphate = hypoxanthine + 5-phospho-alpha-D-ribose 1-diphosphate [RHEA:17973]
